EMBL GEMs Hydrogenovibrio marinus DSM 11271: Purine metabolism
Organism: Hydrogenovibrio marinus DSM 11271
3 reactions.
The model file names no subsystems; reactions are grouped by the subsystem or pathway that their identifiers have in BiGG, VMH, KEGG or MetaCyc, so a group may be only a fragment of its pathway.

reaction | equation | compartment | EC | gene rule | PMID
Allantoin transport in via proton symport | Allantoin [extracellular space] + H+ [extracellular space] ⇌ Allantoin [cytosol] + H+ [cytosol] | several | - | - | -
Deoxyadenosine kinase | ATP + Deoxyadenosine → ADP + DAMP + H+ | cytosol | 2.7.1.76 | - | -
Deoxyguanosine kinase | ATP + Deoxyguanosine → ADP + DGMP + H+ | cytosol | 2.7.1.113, 2.7.1.145, 2.7.1.74 | - | -